Pathway: Viral life cycle - HIV-1 - Flavobacterium bizetiae
KEGG pathway fbi03250
Organism: Flavobacterium bizetiae (Prokaryotes > Bacteria > Bacteroidota > Flavobacterium)
Genes are placed on KEGG's reference pathway by orthology. The organism may not use every step.
Class: Genetic Information Processing > Information processing in viruses

Genes:
L0669_11255: peptidylprolyl isomerase [K03767; EC 5.2.1.8]
